A KEGG organism pathway
Organism: Cryptococcus tetragattii (Eukaryotes > Fungi > Basidiomycetes > Tremellomycetes)
The steps and any description are KEGG's general ones. This genome's genes are matched to them by orthology.

Reactions
- OPC8-CoA => trans-2-Enoyl-OPC8-CoA. OPC8-CoA + FAD <=> trans-2-Enoyl-OPC8-CoA + FADH2 (R07888, EC 1.3.3.6). Catalysed by acyl-CoA oxidase: I308_104471 (91991327).
- 3-Oxo-OPC8-CoA => OPC6-CoA. OPC6-CoA + Acetyl-CoA <=> CoA + 3-Oxo-OPC8-CoA (R07891, EC 2.3.1.16). Catalysed by acetyl-CoA acyltransferase 1: I308_100066 (91986924), I308_101245 (91988103).
- OPC6-CoA => trans-2-Enoyl-OPC6-CoA. OPC6-CoA + FAD <=> trans-2-Enoyl-OPC6-CoA + FADH2 (R07892, EC 1.3.3.6). Catalysed by acyl-CoA oxidase: I308_104471.
- 3-Oxo-OPC6-CoA => OPC4-CoA. OPC4-CoA + Acetyl-CoA <=> CoA + 3-Oxo-OPC6-CoA (R07895, EC 2.3.1.16). Catalysed by acetyl-CoA acyltransferase 1: I308_100066, I308_101245.
- OPC4-CoA => trans-2-Enoyl-OPC4-CoA. OPC4-CoA + FAD <=> trans-2-Enoyl-OPC4-CoA + FADH2 (R07896, EC 1.3.3.6). Catalysed by acyl-CoA oxidase: I308_104471.
- 3-Oxo-OPC4-CoA => (+)-7-Isojasmonic acid CoA. (+)-7-Isojasmonic acid CoA + Acetyl-CoA <=> CoA + 3-Oxo-OPC4-CoA (R07899, EC 2.3.1.16). Catalysed by acetyl-CoA acyltransferase 1: I308_100066, I308_101245.

Name of this pathway: alpha-Linolenic acid metabolism - Cryptococcus tetragattii
KEGG pathway cteg00592
Class: Metabolism > Lipid metabolism
